Organism: Pseudomonas bijieensis. Proteins placed by automatic annotation (unreviewed entries).

Member: dTDP-4-dehydrorhamnose reductase (EC 1.1.1.133). Genes: rfbD (GN234_16620, A0A6N1CGH8), GN234_21620 (A0A6N1CIA0)
  dTDP-beta-L-rhamnose + NADP(+) = dTDP-4-dehydro-beta-L-rhamnose + NADPH + H(+) [RHEA:21796]

Pathway: LPS O-antigen biosynthesis (bacterial outer membrane biogenesis) in Pseudomonas bijieensis.
